Phosphotransferase system (PTS) - Conchiformibius kuhniae
KEGG pathway ckh02060
Organism: Conchiformibius kuhniae (Prokaryotes > Bacteria > Betaproteobacteria > Conchiformibius)
The steps and any description are KEGG's general ones. This genome's genes are matched to them by orthology.
Class: Environmental Information Processing > Membrane transport

The phosphoenolpyruvate (PEP)-dependent phosphotransferase system (PTS) is a major mechanism used by bacteria for uptake of carbohydrates, particularly hexoses, hexitols, and disaccharides, where the source of energy is from PEP. The PTS consists of two general components, enzyme I (EI) and histidine phosphocarrier protein (HPr), and of membrane-bound sugar specific permeases (enzymes II). Each enzyme II (EII) complex consists of one or two hydrophobic integral membrane domains (domains C and D) and two hydrophilic domains (domains A and B). EII complexes may exist as distinct proteins or as a single multidomain protein. The PTS catalyzes the uptake of carbohydrates and their conversion into their respective phosphoesters during transport. There are four successive phosphoryl transfers in the PTS. Initial autophosphorylation of EI, using PEP as a substrate, is followed by transfer of the phosphoryl group from EI to HPr. EIIA catalyzes the self-phosphoryl transfer from HPr after which the phosphoryl group is transferred to histidine or cysteine residues of EIIB. The sugar is transported through the membrane-bound EIIC and is phosphorylated by the appropriate sugar-specific EIIB.

## Interactions and regulation (reference wiring, genes placed by orthology)
* LVJ77_05340 [ptsH] activates LVJ77_05545 [manXa] by phosphorylation.
* LVJ77_05545 [manXa] is linked to D-Mannose 6-phosphate (relation type not given).
* D-Mannose is linked to LVJ77_05545 [manXa] (relation type not given).
* Nitrogen is linked to ptsN (relation type not given).

## Genes
* LVJ77_05340: HPr family phosphocarrier protein [K02784]
* LVJ77_05545: PTS mannose transporter subunit IIA [K02793; EC 2.7.1.191]
* ptsN (LVJ77_04010): PTS IIA-like nitrogen regulatory protein PtsN [K02806; EC 2.7.1.-]
